Pathway: O-Antigen nucleotide sugar biosynthesis - Ezakiella coagulans
KEGG pathway ecou00541
Organism: Ezakiella coagulans (Prokaryotes > Bacteria > other Bacillota > Ezakiella)
Derived from the reference map by orthology, which does not show that the pathway is active here.
Class: Metabolism > Glycan biosynthesis and metabolism

[Reactions]
- UDP-N-acetyl-alpha-D-glucosamine <=> UDP-N-acetyl-D-mannosamine (R00420, EC 5.1.3.14). Catalysed by UDP-N-acetylglucosamine 2-epimerase (non-hydrolysing): wecB (M1R54_02340).
- N-Acetyl-alpha-D-glucosamine 1-phosphate => UDP-N-acetyl-alpha-D-glucosamine. UTP + N-Acetyl-alpha-D-glucosamine 1-phosphate <=> Diphosphate + UDP-N-acetyl-alpha-D-glucosamine (R00416, EC 2.7.7.23). Catalysed by bifunctional UDP-N-acetylglucosamine pyrophosphorylase / glucosamine-1-phosphate N-acetyltransferase: glmU (M1R54_08670).
